Coenzyme A biosynthesis in Paracoccus denitrificans PD1222

Class: Cofactor biosynthesis. Proteins placed by automatic annotation (unreviewed entries).

Sub-pathway: CoA from (R)-pantothenate
Step 3 of 5: phosphopantothenoylcysteine decarboxylase (EC 4.1.1.36); phosphopantothenate--cysteine ligase (CTP) (EC 6.3.2.5). Genes: coaBC (Pden_3962, A1B934)
  N-[(R)-4-phosphopantothenoyl]-L-cysteine + H(+) = (R)-4'-phosphopantetheine + CO2 [RHEA:16793]
  (R)-4'-phosphopantothenate + L-cysteine + CTP = N-[(R)-4-phosphopantothenoyl]-L-cysteine + CMP + diphosphate + H(+) [RHEA:19397]
Step 5 of 5: dephospho-CoA kinase (EC 2.7.1.24). Genes: coaE (Pden_2814, A1B5V4)
  3'-dephospho-CoA + ATP = ADP + CoA + H(+) [RHEA:18245]
